Organism: Zea mays
Source: MapMan bin assignment (PLAZA 5.0)

Genes assigned to this bin (1):
- LOC100274137 (putative beta-ketoacyl synthase family protein)

MapMan bin: Lipid metabolism > fatty acid biosynthesis > mitochondrial fatty acid synthase (mtFAS) system > ketoacyl-ACP synthase (mtKAS)
Identifier: 5.1.5.5
Parent bin: Lipid metabolism > fatty acid biosynthesis > mitochondrial fatty acid synthase (mtFAS) system
